Organism: Solanum lycopersicum
Source: MapMan bin assignment (PLAZA 5.0)

Genes assigned to this bin (2):
- LOC101258802 (adenylosuccinate synthetase, chloroplastic)
- PURA

MapMan bin: Nucleotide metabolism > purines > ribonucleotide (RN) anabolism > adenylosuccinate synthase
Identifier: 6.1.1.10
Parent bin: Nucleotide metabolism > purines > ribonucleotide (RN) anabolism
